Fatty Acid Elongation (SMP0121069, PW122338)

Organism: Drosophila melanogaster
Category: Metabolite Pathway / Metabolic

Description:
Fatty acids are formed from acetyl-CoA derived from carbohydrates. Saturated fatty acids are produced, up to 16 carbons in length, which may then be modified further. Additionally, these fatty acids may combine with differing types of bonds to form triacylglycerols or phospholipids. This pathway starts with acetyl-CoA and butyryl-CoA, a coenzyme A activated form of butyric acid, a 4-carbon fatty acid. The acetyl group is added to the chain by an acetyl-CoA acetyltransferase, which forms 3-oxohexanoyl-CoA. The 3-oxohexanoyl-CoA then reversibly has a hydrogen added by 3-hydroxyacyl-CoA dehydrogenase type-2 to form (S)-hydroxyhexanoyl-CoA. A reaction then occurs that removes a water molecule from the compound using enoyl-CoA hydratase, forming trans-2-hexenoyl-CoA. Finally, trans-2-enoyl-CoA reductase removes a hydrogen, leaving the final product, hexanoyl-CoA. Following the formation of hexanoyl-CoA, acetyl-CoA acyltransferase then adds an acetyl group to it, forming 3-oxooctanoyl-CoA. The same reactions occur to transform this eventually into octanoyl-CoA. Octanoyl-CoA then has an acetyl group added to it, eventually leading to the production of decanoyl-CoA, lauroyl-CoA, tetradecanoyl-CoA and finally the 16 carbon hexadecanoyl-CoA. Finally, hexadecanoyl is transported out of the mitochondrion and into the lysosome, where palmitoyl-protein thioesterase 1 catalyzes its reversible reaction with a water molecule that removes the CoA group and forms palmitic acid. Palmitic acid is the final product of this pathway, and it is involved in the fatty acid degradation pathway.

Proteins:
Palmitoyl-protein thioesterase 1 (Ppt1, Q9W3C7); LD24105p (Acat1, Q9W3N9); CG6543, isoform A (Echs1, Q7JR58); BcDNA.GH12558 (Mtpalpha, Q9V397); HL08109p (yip2, Q9VL70); Enoyl-[acyl-carrier-protein] reductase, mitochondrial (CG16935, Q9V6U9); 3-hydroxyacyl-CoA dehydrogenase type-2 (scu, Q8MRC1)

Metabolites:
(2E)-Decenoyl-CoA; (2E)-Dodecenoyl-CoA; (2E)-Hexadecenoyl-CoA; (2E)-Hexenoyl-CoA; (2E)-Octenoyl-CoA; (2E)-Tetradecenoyl-CoA; 3-Hydroxydecanoyl-CoA; 3-Hydroxydodecanoyl-CoA; 3-Hydroxyhexadecanoyl-CoA; 3-Hydroxyhexanoyl-CoA; 3-Hydroxyoctanoyl-CoA; 3-Hydroxytetradecanoyl-CoA; 3-Oxodecanoyl-CoA; 3-Oxododecanoyl-CoA; 3-Oxohexadecanoyl-CoA; 3-Oxohexanoyl-CoA; 3-Oxooctanoyl-CoA; 3-Oxotetradecanoyl-CoA; Acetyl-CoA; Butyryl-CoA; Coenzyme A; Decanoyl-CoA; Hexanoyl-CoA; Hydrogen Ion; Lauroyl-CoA; NAD; NADH; NADP; NADPH; Octanoyl-CoA; Palmitic acid; Tetradecanoyl-CoA; Water; hexadecanoyl-CoA

Reactions:
1. 3-Hydroxydodecanoyl-CoA <=> (2E)-Dodecenoyl-CoA + Water; catalyst: Enoyl-CoA hydratase, mitochondrial (Echs1); EC 4.2.1.17; in Mitochondrion
2. (2E)-Dodecenoyl-CoA + NADPH + Hydrogen Ion => Lauroyl-CoA + NADP; catalyst: Enoyl-[acyl-carrier-protein] reductase, mitochondrial (CG16935); in Mitochondrion
3. Lauroyl-CoA + Acetyl-CoA => 3-Oxotetradecanoyl-CoA + Coenzyme A; catalyst: Acetyl-CoA acyltransferase (yip2); EC 2.3.1.16; in Mitochondrion
4. 3-Hydroxyhexadecanoyl-CoA <=> Water + (2E)-Hexadecenoyl-CoA; catalyst: Enoyl-CoA hydratase, mitochondrial (Echs1); EC 4.2.1.17; in Mitochondrion
5. NADPH + Hydrogen Ion + (2E)-Hexadecenoyl-CoA => hexadecanoyl-CoA + NADP; catalyst: Enoyl-[acyl-carrier-protein] reductase, mitochondrial (CG16935); in Mitochondrion
6. Water + hexadecanoyl-CoA => Palmitic acid + Coenzyme A; catalyst: Palmitoyl-protein thioesterase 1 (Ppt1); EC 3.1.2.22; in Lysosome
7. NAD + 3-Hydroxyhexadecanoyl-CoA <=> 3-Oxohexadecanoyl-CoA + Hydrogen Ion + NADH; catalyst: Hydroxyacyl-coenzyme A dehydrogenase, mitochondrial (Mtpalpha); EC 1.1.1.35; in Mitochondrion
8. 3-Hydroxytetradecanoyl-CoA <=> Water + (2E)-Tetradecenoyl-CoA; catalyst: Enoyl-CoA hydratase, mitochondrial (Echs1); EC 4.2.1.17; in Mitochondrion
9. NADPH + Hydrogen Ion + (2E)-Tetradecenoyl-CoA => Tetradecanoyl-CoA + NADP; catalyst: Enoyl-[acyl-carrier-protein] reductase, mitochondrial (CG16935); in Mitochondrion
10. Tetradecanoyl-CoA + Acetyl-CoA => 3-Oxohexadecanoyl-CoA + Coenzyme A; catalyst: Acetyl-CoA acetyltransferase, mitochondrial (Acat1); in Mitochondrion
11. NAD + 3-Hydroxytetradecanoyl-CoA <=> 3-Oxotetradecanoyl-CoA + Hydrogen Ion + NADH; catalyst: Hydroxyacyl-coenzyme A dehydrogenase, mitochondrial (Mtpalpha); EC 1.1.1.35; in Mitochondrion
12. NAD + 3-Hydroxydodecanoyl-CoA <=> 3-Oxododecanoyl-CoA + Hydrogen Ion + NADH; catalyst: 3-hydroxyacyl-CoA dehydrogenase type-2 (scu); in Mitochondrion
13. 3-Hydroxydecanoyl-CoA <=> Water + (2E)-Decenoyl-CoA; catalyst: Enoyl-CoA hydratase, mitochondrial (Echs1); EC 4.2.1.17; in Mitochondrion
14. NADPH + (2E)-Decenoyl-CoA + Hydrogen Ion => Decanoyl-CoA + NADP; catalyst: Enoyl-[acyl-carrier-protein] reductase, mitochondrial (CG16935); in Mitochondrion
15. Decanoyl-CoA + Acetyl-CoA => 3-Oxododecanoyl-CoA + Coenzyme A; catalyst: Acetyl-CoA acyltransferase (yip2); EC 2.3.1.16; in Mitochondrion
16. NAD + 3-Hydroxydecanoyl-CoA <=> Hydrogen Ion + 3-Oxodecanoyl-CoA + NADH; catalyst: 3-hydroxyacyl-CoA dehydrogenase type-2 (scu); in Mitochondrion
17. 3-Hydroxyoctanoyl-CoA <=> Water + (2E)-Octenoyl-CoA; catalyst: Enoyl-CoA hydratase, mitochondrial (Echs1); EC 4.2.1.17; in Mitochondrion
18. NADPH + Hydrogen Ion + (2E)-Octenoyl-CoA => Octanoyl-CoA + NADP; catalyst: Enoyl-[acyl-carrier-protein] reductase, mitochondrial (CG16935); in Mitochondrion
19. Octanoyl-CoA + Acetyl-CoA <=> Coenzyme A + 3-Oxodecanoyl-CoA; catalyst: Acetyl-CoA acyltransferase (yip2); EC 2.3.1.16; in Mitochondrion
20. NAD + 3-Hydroxyoctanoyl-CoA <=> Hydrogen Ion + 3-Oxooctanoyl-CoA + NADH; catalyst: 3-hydroxyacyl-CoA dehydrogenase type-2 (scu); in Mitochondrion
21. 3-Hydroxyhexanoyl-CoA <=> Water + (2E)-Hexenoyl-CoA; catalyst: Enoyl-CoA hydratase, mitochondrial (Echs1); EC 4.2.1.17; in Mitochondrion
22. NADPH + Hydrogen Ion + (2E)-Hexenoyl-CoA => Hexanoyl-CoA + NADP; catalyst: Enoyl-[acyl-carrier-protein] reductase, mitochondrial (CG16935); EC 1.3.1.104; in Mitochondrion
23. Hexanoyl-CoA + Acetyl-CoA <=> Coenzyme A + 3-Oxooctanoyl-CoA; catalyst: Acetyl-CoA acyltransferase (yip2); EC 2.3.1.16; in Mitochondrion
24. NAD + 3-Hydroxyhexanoyl-CoA <=> 3-Oxohexanoyl-CoA + Hydrogen Ion + NADH; catalyst: 3-hydroxyacyl-CoA dehydrogenase type-2 (scu); in Mitochondrion
25. Acetyl-CoA + Butyryl-CoA => 3-Oxohexanoyl-CoA + Coenzyme A; catalyst: Acetyl-CoA acetyltransferase, mitochondrial (Acat1); EC 2.3.1.9; in Mitochondrion

Linked pathways:
Fatty acid degradation via Palmitic acid

References:
PMID 4387390, PMID 7150615, PMID 8190743, PMID 16564093, PMID 16765910, PMID 16866954, PMID 17719534, PMID 19649180, PMID 10731132, PMID 12537568, PMID 12537572